One subsystem of EMBL GEMs Syntrophobotulus glycolicus DSM 8271, a genome-scale metabolic model of Syntrophobotulus glycolicus DSM 8271: 10 reactions and 12 genes.
The model file names no subsystems; reactions are grouped by the subsystem or pathway that their identifiers have in BiGG, VMH, KEGG or MetaCyc, so a group may be only a fragment of its pathway.

1. Allantoate amidinohydrolase  reversible, EC 3.5.3.4
   Allantoate + H2O ⇌ (-)-Ureidoglycolate + Urea  (cytosol)

2. 1-(5-phosphoribosyl)-5-[(5-phosphoribosylamino)methylideneamino)imidazole-4-carboxamide isomerase, EC 5.3.1.16
   1-(5-Phosphoribosyl)-5-[(5-phosphoribosylamino)methylideneamino]imidazole-4-carboxamide ⇌ 5-[(5-phospho-1-deoxyribulos-1-ylamino)methylideneamino]-1-(5-phosphoribosyl)imidazole-4-carboxamide  (cytosol)
   Genes: WP_013623948.1

3. Imidazole-glycerol-3-phosphate synthase, EC 4.1.3.-
   L-Glutamine + 5-[(5-phospho-1-deoxyribulos-1-ylamino)methylideneamino]-1-(5-phosphoribosyl)imidazole-4-carboxamide → 5-Amino-1-(5-Phospho-D-ribosyl)imidazole-4-carboxamide + D-erythro-1-(Imidazol-4-yl)glycerol 3-phosphate + L-Glutamate + H+  (cytosol)
   Genes: WP_013623947.1 and WP_013623949.1

4. Imidazoleglycerol-phosphate dehydratase, EC 4.2.1.19
   D-erythro-1-(Imidazol-4-yl)glycerol 3-phosphate → H2O + 3-(Imidazol-4-yl)-2-oxopropyl phosphate  (cytosol)
   Genes: WP_013623946.1

5. Histidinol-phosphate transaminase, EC 2.6.1.9
   L-Glutamate + 3-(Imidazol-4-yl)-2-oxopropyl phosphate → 2-Oxoglutarate + L-Histidinol phosphate  (cytosol)
   Genes: WP_013623945.1 or WP_013625886.1

6. Histidinol-phosphatase, EC 3.1.3.15
   H2O + L-Histidinol phosphate → L-Histidinol + Phosphate  (cytosol)
   Genes: WP_013623865.1 or WP_013623946.1 or WP_013626150.1

7. Histidinol dehydrogenase, EC 1.1.1.23
   H2O + L-Histidinol + 2 Nicotinamide adenine dinucleotide → 3 H+ + L-Histidine + 2 Nicotinamide adenine dinucleotide - reduced  (cytosol)
   Genes: WP_013623944.1

8. Phosphoribosylpyrophosphate synthetase, EC 2.7.6.1
   ATP + Alpha-D-Ribose 5-phosphate ⇌ AMP + H+ + 5-Phospho-alpha-D-ribose 1-diphosphate  (cytosol)
   Genes: WP_013623437.1

9. ATP phosphoribosyltransferase, EC 2.4.2.17
   ATP + 5-Phospho-alpha-D-ribose 1-diphosphate → Diphosphate + 1-(5-Phosphoribosyl)-ATP  (cytosol)
   Genes: WP_013623943.1

10. Phosphoribosyl-ATP pyrophosphatase, EC 3.6.1.31
   H2O + 1-(5-Phosphoribosyl)-ATP → H+ + Diphosphate + 1-(5-Phosphoribosyl)-AMP  (cytosol)
   Genes: WP_041444997.1

Genes: WP_013623943.1, WP_013623944.1, WP_013623865.1, WP_013623946.1, WP_013626150.1, WP_013623945.1, WP_013625886.1, WP_013623947.1, WP_013623949.1, WP_041444997.1, WP_013623948.1, WP_013623437.1

Subsystem: Histidine metabolism